MapMan bin: Carbohydrate metabolism > sucrose metabolism > degradation > fructose kinase
Species: Marchantia polymorpha
Database: MapMan bin assignment (PLAZA 5.0)
Identifier: 3.1.4.4
Parent bin: Carbohydrate metabolism > sucrose metabolism > degradation

Genes assigned to this bin (1):
- Mapoly0043s0096
